L-cysteine biosynthesis in Nitrospira lenta

Class: Amino-acid biosynthesis. Proteins placed by automatic annotation (unreviewed entries).

Sub-pathway: L-cysteine from L-serine
Step 1 of 2: serine O-acetyltransferase (EC 2.3.1.30). Genes: cysE (NITLEN_40076, A0A330L6X4)
  L-serine + acetyl-CoA = O-acetyl-L-serine + CoA [RHEA:24560]
